Organism: Rattus norvegicus (translated from human by orthology)
Evidence: text mining, prediction, high-throughput screens or automatic expansion of pathway diagrams; not curated as such by hand

Text-mined or predicted regulation:
1. Transcription factors without a cited paper, each regulates transcription of [this gene product]: A0A8I5ZMQ8, Egr1, Foxa1 [PAZAR, DoRothEA confidence D]; A0A8I6AEB9 [ReMap, DoRothEA confidence D]; Suz12 [ENCODE-proximal]

Target: Skor1
Identifier: P84551
Protein name: SKI family transcriptional corepressor 1